Lipopolysaccharide Biosynthesis / Recycling in Xylella fastidiosa 9a5c
Subsystem of EMBL GEMs Xylella fastidiosa 9a5c, a genome-scale metabolic model of Xylella fastidiosa 9a5c. It holds 21 reactions and 16 genes.
The model file names no subsystems; reactions are grouped by the subsystem or pathway that their identifiers have in BiGG, VMH, KEGG or MetaCyc, so a group may be only a fragment of its pathway.

1. 3-deoxy -D-manno-octulosonic -acid 8-phosphate synthase, EC 2.5.1.55
   D-Arabinose 5-phosphate + H2O + Phosphoenolpyruvate -> 3-Deoxy-D-manno-octulosonate 8-phosphate + Phosphate  (cytosol)
   Genes: WP_010893795.1

2. 3-deoxy-manno-octulosonate-8-phosphatase, EC 3.1.3.45
   H2O + 3-Deoxy-D-manno-octulosonate 8-phosphate -> 3-Deoxy-D-manno-2-octulosonate + Phosphate  (cytosol)
   Genes: PXH81_RS03650

3. 3-deoxy-manno-octulosonate cytidylyltransferase, EC 2.7.7.38
   CTP + 3-Deoxy-D-manno-2-octulosonate -> CMP-3-deoxy-D-manno-octulosonate + Diphosphate  (cytosol)
   Genes: WP_010894746.1

4. 3-deoxy-D-manno-octulosonic acid transferase, EC 2.4.99.12
   CMP-3-deoxy-D-manno-octulosonate + 2,3,2'3'-Tetrakis(beta-hydroxymyristoyl)-D-glucosaminyl-1,6-beta-D-glucosamine 1,4'-bisphosphate -> CMP + H+ + KDO-lipid IV(A)  (cytosol)
   Genes: WP_010892651.1

5. 3-deoxy-D-manno-octulosonic acid transferase, EC 2.4.99.13
   CMP-3-deoxy-D-manno-octulosonate + KDO-lipid IV(A) -> CMP + H+ + KDO(2)-lipid IV(A)  (cytosol)
   Genes: WP_010892651.1

6. Endotoxin Synthesis (lauroyl transferase), EC 2.3.1.241
   Dodecanoyl-ACP (n-C12:0ACP) + KDO(2)-lipid IV(A) -> Acyl carrier protein + KDO(2)-lipid IV(A) with laurate  (cytosol)
   Genes: WP_010893852.1 or WP_023906033.1

7. UDP-N-acetylglucosamine acyltransferase, EC 2.3.1.129
   (R)-3-Hydroxytetradecanoyl-[acyl-carrier protein] + UDP-N-acetyl-D-glucosamine <-> Acyl carrier protein + UDP-3-O-(3-hydroxytetradecanoyl)-N-acetylglucosamine  (cytosol)
   Genes: WP_010893562.1 or (acpP and WP_010893562.1)

8. UDP-3-O-acetylglucosamine deacetylase, EC 3.5.1.108
   H2O + UDP-3-O-(3-hydroxytetradecanoyl)-N-acetylglucosamine -> Acetate + UDP-3-O-(3-hydroxytetradecanoyl)-D-glucosamine  (cytosol)
   Genes: WP_010893324.1

9. UDP-3-O-(3-hydroxymyristoyl)glucosamine acyltransferase, EC 2.3.1.191
   (R)-3-Hydroxytetradecanoyl-[acyl-carrier protein] + UDP-3-O-(3-hydroxytetradecanoyl)-D-glucosamine -> Acyl carrier protein + H+ + UDP-2,3-bis(3-hydroxytetradecanoyl)glucosamine  (cytosol)
   Genes: WP_031336942.1

10. Lipid A disaccaride synthase, EC 2.4.1.182
   2,3-Bis(3-hydroxytetradecanoyl)-beta-D-glucosaminyl 1-phosphate + UDP-2,3-bis(3-hydroxytetradecanoyl)glucosamine -> H+ + Lipid A Disaccharide + UDP  (cytosol)
   Genes: WP_010893561.1

11. Tetraacyldisaccharide 4'kinase, EC 2.7.1.130
   ATP + Lipid A Disaccharide -> ADP + H+ + 2,3,2'3'-Tetrakis(beta-hydroxymyristoyl)-D-glucosaminyl-1,6-beta-D-glucosamine 1,4'-bisphosphate  (cytosol)
   Genes: WP_010893599.1

12. UDP-sugar hydrolase, EC 3.6.1.54
   H2O + UDP-2,3-bis(3-hydroxytetradecanoyl)glucosamine -> 2 H+ + 2,3-Bis(3-hydroxytetradecanoyl)-beta-D-glucosaminyl 1-phosphate + UMP  (cytosol)
   Genes: WP_010895006.1

13. Endotoxin Synthesis (myristoyl transferase), EC 2.3.1.243
   KDO(2)-lipid IV(A) with laurate + Myristoyl-ACP (n-C14:0ACP) -> Acyl carrier protein + KDO(2)-lipid (A)  (cytosol)

14. Lipid A transport via ABC system (periplasm)
   ATP [cytosol] + H2O [cytosol] + KDO(2)-lipid (A) [cytosol] -> ADP [cytosol] + H+ [cytosol] + Phosphate [cytosol] + KDO(2)-lipid (A) [periplasm]
   Genes: WP_031336930.1 or WP_042463446.1

15. Phosphoethanolamine transferase (c-C16:1)
   KDO(2)-lipid (A) + Phosphatidylethanolamine (dihexadec-9enoyl, n-C16:1) -> 1,2-Diacyl-sn-glycerol (dihexadec-9-enoyl, n-C16:1) + Phosphoethanolamine KDO(2)-lipid (A)  (periplasm)
   Genes: WP_010892906.1

16. Phosphoethanolamine lipid A transport via vector (periplasm to extracellular)
   Phosphoethanolamine KDO(2)-lipid (A) [periplasm] -> Phosphoethanolamine KDO(2)-lipid (A) [extracellular space]

17. Phosphoethanolamine transferase (c-C16:1)
   KDO(2)-lipid (A) + Phosphatidylethanolamine (dioctadec-11-enoyl, n-C18:1) -> 1,2-Diacyl-sn-glycerol (dioctadec-11-enoyl, n-C18:1) + Phosphoethanolamine KDO(2)-lipid (A)  (periplasm)
   Genes: WP_010892906.1

18. Endotoxin Synthesis (palmitoleoyl ACP)
   Cis-hexadec-9-enoyl-[acyl-carrier protein] (n-C16:1) + KDO(2)-lipid IV(A) -> Acyl carrier protein + KDO(2)-lipid IV(A) with palmitoleoyl  (cytosol)
   Genes: WP_023906033.1

19. Endotoxin Synthesis (myristoyl transferase)
   KDO(2)-lipid IV(A) with palmitoleoyl + Myristoyl-ACP (n-C14:0ACP) -> Acyl carrier protein + Cold adapted KDO(2)-lipid (A)  (cytosol)

20. Lipid (cold) A transport via ABC system (periplasm)
   ATP [cytosol] + H2O [cytosol] + Cold adapted KDO(2)-lipid (A) [cytosol] -> ADP [cytosol] + H+ [cytosol] + Phosphate [cytosol] + Cold adapted KDO(2)-lipid (A) [periplasm]
   Genes: WP_031336930.1

21. Cold lipid A transport via vector (periplasm to extracellular)
   Cold adapted KDO(2)-lipid (A) [periplasm] -> Cold adapted KDO(2)-lipid (A) [extracellular space]